# Arginine and proline metabolism - Dokdonia sp. 4H-3-7-5
KEGG pathway kdi00330
Organism: Dokdonia sp. 4H-3-7-5 (Prokaryotes > Bacteria > Bacteroidota > Dokdonia)
Genes are placed on KEGG's reference pathway by orthology. The organism may not use every step.
Class: Metabolism > Amino acid metabolism

## Proline metabolism (module M00972, complete in this genome)
1) L-Ornithine <=> L-Glutamate 5-semialdehyde. L-Ornithine + 2-Oxoglutarate <=> L-Glutamate 5-semialdehyde + L-Glutamate (R00667, EC 2.6.1.13). Catalysed by ornithine--oxo-acid transaminase: Krodi_2121.
2) L-Glutamate 5-semialdehyde <=> (S)-1-Pyrroline-5-carboxylate. L-Glutamate 5-semialdehyde <=> (S)-1-Pyrroline-5-carboxylate + H2O (R03314). Non-enzymatic.
3) (S)-1-Pyrroline-5-carboxylate <=> L-Proline. L-Proline + NAD+ <=> (S)-1-Pyrroline-5-carboxylate + NADH + H+ (R01248, EC 1.5.1.2). Catalysed by pyrroline-5-carboxylate reductase: Krodi_2171. Alternatively: L-Proline + NADP+ <=> (S)-1-Pyrroline-5-carboxylate + NADPH + H+ (R01251, EC 1.5.1.2). Catalysed by pyrroline-5-carboxylate reductase: Krodi_2171.
4) L-Proline => (S)-1-Pyrroline-5-carboxylate. L-Proline + Quinone <=> (S)-1-Pyrroline-5-carboxylate + Hydroquinone (R01253, EC 1.5.5.2). Catalysed by proline dehydrogenase: Krodi_2238.

## GABA biosynthesis, eukaryotes, putrescine => GABA (module M00135, complete in this genome)
1) Putrescine => N-Acetylputrescine. Reaction R01156. No gene is listed for this step.
2) N-Acetylputrescine => N4-Acetylaminobutanal. N-Acetylputrescine + H2O + Oxygen <=> N4-Acetylaminobutanal + Ammonia + Hydrogen peroxide (R04025, EC 1.4.3.4). Catalysed by monoamine oxidase: Krodi_2517.
3) N4-Acetylaminobutanal => 4-Acetamidobutanoate. N4-Acetylaminobutanal + NAD+ + H2O <=> 4-Acetamidobutanoate + NADH + H+ (R05050, EC 1.2.1.3). Catalysed by aldehyde dehydrogenase (NAD+): Krodi_0337.
4) 4-Acetamidobutanoate => 4-Aminobutanoate. Reaction R01987. No gene is listed for this step.

## Further reactions
- L-Arginine => Agmatine. L-Arginine <=> Agmatine + CO2 (R00566, EC 4.1.1.19). Catalysed by arginine decarboxylase: Krodi_0258.
- L-Glutamate 5-semialdehyde => L-Glutamate. L-Glutamate 5-semialdehyde + NADP+ + H2O <=> L-Glutamate + NADPH + H+ (R13148, EC 1.2.1.88). Catalysed by 1-pyrroline-5-carboxylate dehydrogenase: Krodi_0742.
- 4-Guanidinobutanamide => 4-Guanidinobutanoate. 4-Guanidinobutanamide + H2O <=> 4-Guanidinobutanoate + Ammonia (R03180, EC 3.5.1.4). Catalysed by amidase: Krodi_1933.
- 4-Aminobutyraldehyde => 4-Aminobutanoate. 4-Aminobutyraldehyde + NADP+ + H2O <=> 4-Aminobutanoate + NADPH + H+ (R01986, EC 1.2.1.3). Catalysed by aldehyde dehydrogenase (NAD+): Krodi_0337.
- 4-Aminobutyraldehyde => 4-Aminobutanoate. 4-Aminobutyraldehyde + NAD+ + H2O <=> 4-Aminobutanoate + NADH + H+ (R02549, EC 1.2.1.3). Catalysed by aldehyde dehydrogenase (NAD+): Krodi_0337.
- Putrescine => N-Acetylputrescine. Acetyl-CoA + Putrescine <=> CoA + N-Acetylputrescine (R01154, EC 2.3.1.57). Catalysed by diamine N-acetyltransferase: Krodi_0183.
- L-Glutamate 5-semialdehyde => L-Glutamate. L-Glutamate 5-semialdehyde + NAD+ + H2O <=> L-Glutamate + NADH + H+ (R00245, EC 1.2.1.88). Catalysed by 1-pyrroline-5-carboxylate dehydrogenase: Krodi_0742.
- (S)-1-Pyrroline-5-carboxylate => L-Glutamate. (S)-1-Pyrroline-5-carboxylate + NAD+ + 2 H2O <=> L-Glutamate + NADH + H+ (R00707, EC 1.2.1.88). Catalysed by 1-pyrroline-5-carboxylate dehydrogenase: Krodi_0742.
- L-1-Pyrroline-3-hydroxy-5-carboxylate => Hydroxyproline. Hydroxyproline + NAD+ <=> L-1-Pyrroline-3-hydroxy-5-carboxylate + NADH + H+ (R03291, EC 1.5.1.2). Catalysed by pyrroline-5-carboxylate reductase: Krodi_2171.
- L-1-Pyrroline-3-hydroxy-5-carboxylate => Hydroxyproline. Hydroxyproline + NADP+ <=> L-1-Pyrroline-3-hydroxy-5-carboxylate + NADPH + H+ (R03293, EC 1.5.1.2). Catalysed by pyrroline-5-carboxylate reductase: Krodi_2171.
- L-4-Hydroxyglutamate semialdehyde => L-erythro-4-Hydroxyglutamate. L-erythro-4-Hydroxyglutamate + NADH + H+ <=> L-4-Hydroxyglutamate semialdehyde + NAD+ + H2O (R05051, EC 1.2.1.88). Catalysed by 1-pyrroline-5-carboxylate dehydrogenase: Krodi_0742.
- L-erythro-4-Hydroxyglutamate => (4R)-4-Hydroxy-2-oxoglutarate. L-erythro-4-Hydroxyglutamate + 2-Oxoglutarate <=> (4R)-4-Hydroxy-2-oxoglutarate + L-Glutamate (R05052, EC 2.6.1.1). Catalysed by aspartate aminotransferase: Krodi_1869, Krodi_1786.
- L-1-Pyrroline-3-hydroxy-5-carboxylate => L-erythro-4-Hydroxyglutamate. L-1-Pyrroline-3-hydroxy-5-carboxylate + NAD+ + 2 H2O <=> L-erythro-4-Hydroxyglutamate + NADH + H+ (R04444, EC 1.2.1.88). Catalysed by 1-pyrroline-5-carboxylate dehydrogenase: Krodi_0742.
- L-1-Pyrroline-3-hydroxy-5-carboxylate => L-erythro-4-Hydroxyglutamate. L-1-Pyrroline-3-hydroxy-5-carboxylate + NADP+ + 2 H2O <=> L-erythro-4-Hydroxyglutamate + NADPH + H+ (R04445, EC 1.2.1.88). Catalysed by 1-pyrroline-5-carboxylate dehydrogenase: Krodi_0742.

## Modules complete in this genome
- GABA biosynthesis, eukaryotes, putrescine => GABA (M00135)
- Proline degradation, proline => glutamate (M00970)
- Proline metabolism (M00972)
